16bestgem Saccharina japonica: inositol diphosphates biosynthesis
Organism: Saccharina japonica
8 reactions and 11 genes.

1. ATP:1D-myo-inositol 1,3,4,5,6-pentakisphosphate 2-phosphotransferase (RXN-7163)
   ATP + D-myo-inositol 1,3,4,5,6-pentakisphosphate => ADP + phytate + H+  (cytosol)
   Genes: (SJ14733) or (SJ21412)

2. inositol hexakisphosphate 5-kinase (2.7.1.152-RXN)
   phytate + ATP => 1D-myoinositol 5-diphosphate 1,2,3,4,6-pentakisphosphate + ADP  (cytosol)
   Genes: (SJ05429 and SJ05430) or (SJ22245) or (SJ22244) or (SJ02917) or (SJ02918) or (SJ06607)

3. ATP:1D-myo-inositol-5-diphosphate-pentakisphosphate phosphotransferase (2.7.4.24-RXN)
   ATP + 1D-myoinositol 5-diphosphate 1,2,3,4,6-pentakisphosphate => ADP + 1D-myo-inositol 1,5-bis(diphosphate) 2,3,4,6-tetrakisphosphate  (cytosol)
   Genes: (SJ18630) or (SJ21911) or (SJ02917) or (SJ02918) or (SJ02917 and SJ06607) or (SJ02918 and SJ02917 and SJ06607)

4. RXN-10979
   1D-myoinositol 5-diphosphate 1,2,3,4,6-pentakisphosphate + ATP => ADP + 3,5-bisdiphosphoinositol-1D-myo-inositol 2,3,4,6-tetrakisphosphate  (cytosol)
   Genes: (SJ02918) or (SJ02917) or (SJ21911) or (SJ18630) or (SJ02917 and SJ06607) or (SJ02918 and SJ02917 and SJ06607)

5. inositol hexakisphosphate 5-kinase (RXN-10971)
   ATP + phytate + H+ => ADP + 1D-myo-inositol 3-diphosphate 1,2,4,5,6-pentakisphosphate  (cytosol)
   Genes: (SJ05429 and SJ05430) or (SJ22245) or (SJ22244) or (SJ02917) or (SJ02918) or (SJ06607)

6. RXN-10973
   1D-myo-inositol 3-diphosphate 1,2,4,5,6-pentakisphosphate + ATP => 3,5-bisdiphosphoinositol-1D-myo-inositol 2,3,4,6-tetrakisphosphate + ADP + H+  (cytosol)
   Genes: (SJ02918) or (SJ02917) or (SJ21911) or (SJ18630) or (SJ02917 and SJ06607) or (SJ02918 and SJ02917 and SJ06607)

7. inositol hexakisphosphate 1-kinase (RXN-10972)
   ATP + phytate => ADP + 1D-myo-inositol 1-diphosphate 2,3,4,5,6-pentakisphosphate  (cytosol)
   Genes: (SJ02917) or (SJ21911) or (SJ18630) or (SJ02918) or (SJ02917 and SJ06607) or (SJ02918 and SJ02917 and SJ06607) or (SJ22244) or (SJ22245)

8. ATP:1D-myo-inositol 1-diphosphate 2,3,4,5,6-pentakisphosphate 5-phosphotransferase (RXN-10974)
   1D-myo-inositol 1-diphosphate 2,3,4,5,6-pentakisphosphate + ATP => 1D-myo-inositol 1,5-bis(diphosphate) 2,3,4,6-tetrakisphosphate + ADP  (cytosol)
   Genes: (SJ02917) or (SJ21911) or (SJ18630) or (SJ05429 and SJ05430) or (SJ02918) or (SJ05429) or (SJ02917 and SJ06607) or (SJ02918 and SJ02917 and SJ06607) or (SJ22245) or (SJ22244)